A KEGG organism pathway
Organism: Sinorhizobium terangae (Prokaryotes > Bacteria > Alphaproteobacteria > Sinorhizobium)
Derived from the reference map by orthology, which does not show that the pathway is active here.

Reactions
- alpha-Aminopropiononitrile => Alanine. alpha-Aminopropiononitrile + 2 H2O <=> Alanine + Ammonia (R03542, EC 3.5.5.1). Catalysed by nitrilase: QA637_23850.
- gamma-Amino-gamma-cyanobutanoate => Glutamate. gamma-Amino-gamma-cyanobutanoate + 2 H2O <=> Glutamate + Ammonia (R01887, EC 3.5.5.1). Catalysed by nitrilase: QA637_23850.
- 3-Cyano-L-alanine => gamma-Glutamyl-beta-cyanoalanine. 3-Cyano-L-alanine + L-Glutamate <=> gamma-Glutamyl-beta-cyanoalanine + H2O (R03970, EC 2.3.2.2). Catalysed by gamma-glutamyltranspeptidase / glutathione hydrolase: ggt (QA637_02825), ggt (QA637_27565).
- 3-Aminopropiononitrile => gamma-Glutamyl-beta-aminopropiononitrile. 3-Aminopropiononitrile + L-Glutamate <=> gamma-Glutamyl-beta-aminopropiononitrile + H2O (R03971, EC 2.3.2.2). Catalysed by gamma-glutamyltranspeptidase / glutathione hydrolase: ggt.
- Dhurrin => (S)-4-Hydroxymandelonitrile. Dhurrin + H2O <=> (S)-4-Hydroxymandelonitrile + beta-D-Glucose (R10035, EC 3.2.1.21). Catalysed by beta-glucosidase: QA637_14650.
- Glycine <=> L-Serine. 5,10-Methylenetetrahydrofolate + Glycine + H2O <=> Tetrahydrofolate + L-Serine (R00945, EC 2.1.2.1). Catalysed by glycine hydroxymethyltransferase: glyA (QA637_04175).
- Prunasin => Mandelonitrile. Prunasin + H2O <=> Mandelonitrile + D-Glucose (R02558, EC 3.2.1.21). Catalysed by beta-glucosidase: QA637_14650.
- Amygdalin => Prunasin. Prunasin + D-Glucose <=> Amygdalin + H2O (R02985, EC 3.2.1.21). Catalysed by beta-glucosidase: QA637_14650.
- Lotaustralin => (2R)-2-Hydroxy-2-methylbutanenitrile. Lotaustralin + H2O <=> (2R)-2-Hydroxy-2-methylbutanenitrile + beta-D-Glucose (R10039, EC 3.2.1.21). Catalysed by beta-glucosidase: QA637_14650.
- Linamarin => Acetone cyanohydrin. Linamarin + H2O <=> Acetone cyanohydrin + beta-D-Glucose (R10040, EC 3.2.1.21). Catalysed by beta-glucosidase: QA637_14650.

This pathway is Cyanoamino acid metabolism - Sinorhizobium terangae.
KEGG pathway steg00460
Class: Metabolism > Metabolism of other amino acids
